External stimuli response > pathogen > defense mechanisms > systemic acquired resistance (SAR) > pipecolic acid metabolism > cyclodeaminase (SARD4)
Vaccinium macrocarpon, MapMan bin assignment (PLAZA 5.0)

Identifier: 26.9.3.1.5.2
Parent bin: External stimuli response > pathogen > defense mechanisms > systemic acquired resistance (SAR) > pipecolic acid metabolism

Genes assigned to this bin (1):
- vmacro06619
